Lipid metabolism > lipid droplet-associated activities > lipid droplet biogenesis factor (SEIPIN)
Glycine max, MapMan bin assignment (MapMan store resource 533)

Identifier: 5.8.1
Parent bin: Lipid metabolism > lipid droplet-associated activities

Genes assigned to this bin (4):
LOC100788783 LOC100796452 LOC100813191 LOC100813988
